Phospholipid metabolism in Shimia marina

Class: Lipid metabolism. Proteins placed by automatic annotation (unreviewed entries).

Member: acyl phosphate:glycerol-3-phosphate acyltransferase (EC 2.3.1.275). Genes: plsY (SHM7688_03696, A0A0P1EUB7)
  an acyl phosphate + sn-glycerol 3-phosphate = a 1-acyl-sn-glycero-3-phosphate + phosphate [RHEA:34075]
Member: phosphate acyltransferase (EC 2.3.1.274). Genes: plsX (SHM7688_01376, A0A0P1ENR1)
  a fatty acyl-[ACP] + phosphate = an acyl phosphate + holo-[ACP] [RHEA:42292]
